Organism: Oryza sativa ssp. indica
Source: MapMan bin assignment (PLAZA 5.0)

Genes assigned to this bin (2):
- OsR498G0408780600.01
- OsR498G1221340400.01

MapMan bin: Protein modification > targeting peptide maturation > mitochondrion > preprotein processing peptidase (ATP23)
Identifier: 18.11.2.5
Parent bin: Protein modification > targeting peptide maturation > mitochondrion
